A KEGG organism pathway
Organism: Maribellus comscasis (Prokaryotes > Bacteria > Bacteroidota > Maribellus)
Genes are placed on KEGG's reference pathway by orthology. The organism may not use every step.

Reactions
Succinate semialdehyde => Succinate. Succinate semialdehyde + NAD+ + H2O <=> Succinate + NADH + H+ (R00713, EC 1.2.1.16). Catalysed by succinate-semialdehyde dehydrogenase / glutarate-semialdehyde dehydrogenase: GM418_04565, GM418_11060.
Succinate semialdehyde => Succinate. Succinate semialdehyde + NADP+ + H2O <=> Succinate + NADPH + H+ (R00714, EC 1.2.1.16, 1.2.1.79). Catalysed by succinate-semialdehyde dehydrogenase / glutarate-semialdehyde dehydrogenase: GM418_04565, GM418_11060.
Succinate <=> Fumarate. Quinone + Succinate <=> Hydroquinone + Fumarate (R02164, EC 1.3.5.1). Catalysed by succinate dehydrogenase flavoprotein subunit: sdhA (GM418_15140); succinate dehydrogenase iron-sulfur subunit: GM418_15145; succinate dehydrogenase cytochrome b subunit: GM418_15135.
Pyruvate => (S)-2-Acetolactate. (S)-2-Acetolactate + CO2 <=> 2 Pyruvate (R00226, EC 2.2.1.6). Catalysed by acetolactate synthase I/II/III large subunit: ilvB (GM418_01460), GM418_15960; acetolactate synthase I/III small subunit: ilvN (GM418_01465).
(S)-2-Acetolactate => (R)-Acetoin. (S)-2-Acetolactate <=> (R)-Acetoin + CO2 (R02948, EC 4.1.1.5). Catalysed by acetolactate decarboxylase: budA (GM418_08160).
Pyruvate => Acetyl-CoA. 2 Reduced ferredoxin + Acetyl-CoA + CO2 + 2 H+ <=> 2 Oxidized ferredoxin + Pyruvate + CoA (R01196, EC 1.2.7.1, 1.2.7.11). Catalysed by 2-oxoglutarate/2-oxoacid ferredoxin oxidoreductase subunit alpha: vorB (GM418_28350), GM418_18050; 2-oxoglutarate/2-oxoacid ferredoxin oxidoreductase subunit beta: GM418_28345, GM418_18055; pyruvate-ferredoxin/flavodoxin oxidoreductase: nifJ (GM418_02800).
Glutaconyl-1-CoA => Crotonoyl-CoA. Glutaconyl-1-CoA <=> Crotonoyl-CoA + CO2 (R03028, EC 1.3.8.6, 7.2.4.5). Catalysed by carboxybiotin decarboxylase: GM418_28165, GM418_21780; glutaconyl-CoA/methylmalonyl-CoA decarboxylase subunit gamma: GM418_28160; glutaconyl-CoA/methylmalonyl-CoA decarboxylase subunit delta: GM418_28155.
4-Hydroxybutanoic acid <=> 4-Hydroxybutyryl-CoA. 4-Hydroxybutanoic acid + Acetyl-CoA <=> 4-Hydroxybutyryl-CoA + Acetate (R05336, EC 2.8.3.-). Catalysed by 4-hydroxybutyrate CoA-transferase: GM418_02690.

Compounds on the reference map, across all species
Pyruvate; Acetyl-CoA; L-Glutamate; 2-Oxoglutarate; Succinate; Succinyl-CoA; Fumarate; Methanol; Butanoyl-CoA; Acetoacetate; Acetone; Succinate semialdehyde; Butanoic acid; Acetoacetyl-CoA; 4-Aminobutanoate; (S)-3-Hydroxy-3-methylglutaryl-CoA; (R)-Malate; Diacetyl; (R)-Acetoin; Crotonoyl-CoA; 4-Hydroxybutanoic acid; (R)-3-Hydroxybutanoate; (S)-3-Hydroxybutanoyl-CoA; Maleic acid; Butanal; (S)-Acetoin; Propan-2-ol; Vinylacetyl-CoA; Glutaconyl-1-CoA; Butanoylphosphate; 2-Hydroxyglutarate; (R,R)-Butane-2,3-diol; (S,S)-Butane-2,3-diol; 2-Hydroxyglutaryl-CoA; (R)-3-Hydroxybutanoyl-CoA; (R)-3-((R)-3-Hydroxybutanoyloxy)butanoate; (S)-2-Acetolactate; 1-Butanol; Poly-beta-hydroxybutyrate; 3-Butynoate; 3-Butyn-1-al; 3-Butyn-1-ol; 4-Hydroxybutyryl-CoA; Methyl acetate; meso-2,3-Butanediol; Propane; Butane

The pathway described above: Butanoate metabolism - Maribellus comscasis
KEGG pathway mcos00650
Class: Metabolism > Carbohydrate metabolism

Related pathways
Glycolysis / Gluconeogenesis; Citrate cycle (TCA cycle); Alanine, aspartate and glutamate metabolism; Arginine and proline metabolism; Pyruvate metabolism; Vitamin B6 metabolism
